Pathway: Glycine, serine and threonine metabolism - Bombus huntii (Hunt bumble bee)
KEGG pathway bhun00260
Organism: Bombus huntii (Hunt bumble bee) (Eukaryotes > Animals > Insects > Hymenoptera)
Projected from a reference pathway through KEGG orthologs, so not all of it need apply to this organism.
Class: Metabolism > Amino acid metabolism

[Serine biosynthesis, glycerate-3P => serine (module M00020, complete in this genome)]
1) 3-Phospho-D-glycerate <=> 3-Phosphonooxypyruvate. 3-Phospho-D-glycerate + NAD+ <=> 3-Phosphonooxypyruvate + NADH + H+ (R01513, EC 1.1.1.95). Catalysed by D-3-phosphoglycerate dehydrogenase / 2-oxoglutarate reductase: 126874242.
2) 3-Phosphonooxypyruvate <=> O-Phospho-L-serine. O-Phospho-L-serine + 2-Oxoglutarate <=> 3-Phosphonooxypyruvate + L-Glutamate (R04173, EC 2.6.1.52). Catalysed by phosphoserine aminotransferase: 126867865.
3) O-Phospho-L-serine => L-Serine. O-Phospho-L-serine + H2O <=> L-Serine + Orthophosphate (R00582, EC 3.1.3.3). Catalysed by phosphoserine phosphatase: aay (126869716).

[Glycine cleavage system (module M00621, complete in this genome)]
1) Glycine + Lipoylprotein <=> [Protein]-S8-aminomethyldihydrolipoyllysine + CO2 (R03425, EC 1.4.4.2). Catalysed by glycine cleavage system P protein (glycine dehydrogenase): 126874170.
2) [Protein]-S8-aminomethyldihydrolipoyllysine + Tetrahydrofolate <=> Dihydrolipoylprotein + 5,10-Methylenetetrahydrofolate + Ammonia (R04125, EC 2.1.2.10). Catalysed by glycine cleavage system T protein (aminomethyltransferase): 126873512.
3) Dihydrolipoylprotein => Lipoylprotein. Dihydrolipoylprotein + NAD+ <=> Lipoylprotein + NADH + H+ (R03815, EC 1.8.1.4). Catalysed by dihydrolipoyl dehydrogenase: 126871134.
4) From the substrate of step 2: Glycine + Tetrahydrofolate => Ammonia + 5,10-Methylenetetrahydrofolate. Glycine + Tetrahydrofolate + NAD+ <=> 5,10-Methylenetetrahydrofolate + Ammonia + CO2 + NADH + H+ (R01221, EC 1.4.1.27). Catalysed by glycine cleavage system P protein (glycine dehydrogenase): 126874170; dihydrolipoyl dehydrogenase: 126871134; glycine cleavage system T protein (aminomethyltransferase): 126873512; glycine cleavage system H protein: ppl (126863729).

[Cysteine biosynthesis, homocysteine + serine => cysteine (module M00338, complete in this genome)]
1) L-Serine + L-Homocysteine => L-Cystathionine. L-Serine + L-Homocysteine <=> L-Cystathionine + H2O (R01290, EC 4.2.1.22). Catalysed by cystathionine beta-synthase: Cbs (126873253).
2) L-Cystathionine <=> L-Cysteine. L-Cystathionine + H2O <=> L-Cysteine + Ammonia + 2-Oxobutanoate (R01001, EC 4.4.1.1). Catalysed by cystathionine gamma-lyase: Cth (126871365).

[Further reactions]
Glycine <=> L-Serine. 5,10-Methylenetetrahydrofolate + Glycine + H2O <=> Tetrahydrofolate + L-Serine (R00945, EC 2.1.2.1). Catalysed by glycine hydroxymethyltransferase: Shmt (126864024).
L-Serine => Pyruvate. L-Serine <=> Pyruvate + Ammonia (R00220, EC 4.3.1.19). Catalysed by threonine dehydratase: Srr (126872187).
Sarcosine => Glycine. Sarcosine + Tetrahydrofolate + Electron-transferring flavoprotein <=> Glycine + 5,10-Methylenetetrahydrofolate + Reduced electron-transferring flavoprotein (R00611, EC 1.5.8.3). Catalysed by sarcosine dehydrogenase: 126864799.
Betaine aldehyde => Betaine. Betaine aldehyde + NAD+ + H2O <=> Betaine + NADH + 2 H+ (R02565, EC 1.2.1.8). Catalysed by aldehyde dehydrogenase family 7 member A1: Aldh7A1 (126865816).
Betaine aldehyde => Betaine. Betaine aldehyde + NADP+ + H2O <=> Betaine + NADPH + 2 H+ (R02566, EC 1.2.1.8). Catalysed by aldehyde dehydrogenase family 7 member A1: Aldh7A1.
L-Threonine <=> Glycine. L-Threonine <=> Glycine + Acetaldehyde (R00751, EC 4.1.2.48). Catalysed by threonine aldolase: 126874988.
Glycine => Glyoxylate. Glycine + H2O + Oxygen <=> Glyoxylate + Ammonia + Hydrogen peroxide (R00366, EC 1.4.3.3). Catalysed by D-amino-acid oxidase: Daao2 (126868634).
Glycine <=> Sarcosine. S-Adenosyl-L-methionine + Glycine <=> S-Adenosyl-L-homocysteine + Sarcosine (R00367, EC 2.1.1.20). Catalysed by glycine N-methyltransferase: Gnmt (126863512).
Glycine <=> L-2-Amino-3-oxobutanoic acid. Acetyl-CoA + Glycine <=> CoA + L-2-Amino-3-oxobutanoic acid (R00371, EC 2.3.1.29). Catalysed by glycine C-acetyltransferase: Gcat (126874044).
Aminoacetone => Methylglyoxal. Aminoacetone + H2O + Oxygen <=> Methylglyoxal + Ammonia + Hydrogen peroxide (R02529, EC 1.4.3.4). Catalysed by monoamine oxidase: 126871297.
Glycine <=> Glyoxylate. Glycine + 2-Oxoglutarate <=> Glyoxylate + L-Glutamate (R00372, EC 2.6.1.44). Catalysed by alanine-glyoxylate transaminase / (R)-3-amino-2-methylpropionate-pyruvate transaminase: 126863873; alanine-glyoxylate transaminase / serine-glyoxylate transaminase / serine-pyruvate transaminase: Agxt (126875860).
Glycine => 5-Aminolevulinate. Succinyl-CoA + Glycine <=> 5-Aminolevulinate + CoA + CO2 (R00830, EC 2.3.1.37). Catalysed by 5-aminolevulinate synthase: Alas (126869590).
Glycine <=> L-Allothreonine. L-Allothreonine <=> Glycine + Acetaldehyde (R06171, EC 4.1.2.48). Catalysed by threonine aldolase: 126874988.
L-Threonine => 2-Oxobutanoate. L-Threonine <=> 2-Oxobutanoate + Ammonia (R00996, EC 4.3.1.19). Catalysed by threonine dehydratase: Srr.
L-Threonine => L-2-Amino-3-oxobutanoic acid. L-Threonine + NAD+ <=> L-2-Amino-3-oxobutanoic acid + NADH + H+ (R01465, EC 1.1.1.103). Catalysed by threonine 3-dehydrogenase: Tdh (126872264).
L-Serine <=> Hydroxypyruvate. L-Serine + Pyruvate <=> Hydroxypyruvate + L-Alanine (R00585, EC 2.6.1.51). Catalysed by alanine-glyoxylate transaminase / serine-glyoxylate transaminase / serine-pyruvate transaminase: Agxt.
L-Serine <=> Glycine. L-Serine + Glyoxylate <=> Hydroxypyruvate + Glycine (R00588, EC 2.6.1.45). Catalysed by alanine-glyoxylate transaminase / serine-glyoxylate transaminase / serine-pyruvate transaminase: Agxt.
L-Serine => L-Cysteine. L-Serine + Hydrogen sulfide <=> L-Cysteine + H2O (R00891, EC 4.2.1.22). Catalysed by cystathionine beta-synthase: Cbs.
D-Glycerate <=> Hydroxypyruvate. D-Glycerate + NAD+ <=> Hydroxypyruvate + NADH + H+ (R01388, EC 1.1.1.81). Catalysed by glyoxylate/hydroxypyruvate reductase: 126863647, 126871455.
D-Glycerate <=> Hydroxypyruvate. D-Glycerate + NADP+ <=> Hydroxypyruvate + NADPH + H+ (R01392, EC 1.1.1.79, 1.1.1.81). Catalysed by glyoxylate/hydroxypyruvate reductase: 126863647, 126871455.
D-Glycerate => 2-Phospho-D-glycerate. D-Glycerate + ATP <=> 2-Phospho-D-glycerate + ADP (R08572, EC 2.7.1.165). Catalysed by glycerate 2-kinase: 126865486, 126878345.
2-Phospho-D-glycerate <=> 3-Phospho-D-glycerate (R01518, EC 5.4.2.11). Catalysed by 2,3-bisphosphoglycerate-dependent phosphoglycerate mutase: Pglym78 (126870094).

[Modules complete in this genome]
Serine biosynthesis, glycerate-3P => serine (M00020)
Cysteine biosynthesis, homocysteine + serine => cysteine (M00338)
Glycine cleavage system (M00621)
